Fatty Acid Degradation in Desnuesiella massiliensis mt10
Subsystem of EMBL GEMs Desnuesiella massiliensis mt10, a genome-scale metabolic model of Desnuesiella massiliensis mt10. It holds 3 reactions and 3 genes.
The model file names no subsystems; reactions are grouped by the subsystem or pathway that their identifiers have in BiGG, VMH, KEGG or MetaCyc, so a group may be only a fragment of its pathway.

1. Acyl-CoA dehydrogenase (butanoyl-CoA) (ACOAD1), EC 1.3.99.2
   Crotonoyl-CoA + H+ + Nicotinamide adenine dinucleotide - reduced -> Butanoyl-CoA + Nicotinamide adenine dinucleotide  (cytosol)
   Genes: WP_055667046.1 or WP_074042296.1

2. Acyl-CoA dehydrogenase (hexanoyl-CoA) (ACOAD2), EC 1.3.1.44
   H+ + Trans-Hex-2-enoyl-CoA + Nicotinamide adenine dinucleotide - reduced -> Hexanoyl-CoA (n-C6:0CoA) + Nicotinamide adenine dinucleotide  (cytosol)
   Genes: WP_055667046.1 or WP_074042296.1

3. Fatty acid  CoA ligase  tetradecanoate (FACOAL140)
   ATP + Coenzyme A + Tetradecanoate (n-C14:0) -> AMP + Diphosphate + Tetradecanoyl-CoA (n-C14:0CoA)  (cytosol)
   Genes: WP_055669100.1